Other glycan degradation - Mucilaginibacter sabulilitoris
KEGG pathway msab00511
Organism: Mucilaginibacter sabulilitoris (Prokaryotes > Bacteria > Bacteroidota > Mucilaginibacter)
Derived from the reference map by orthology, which does not show that the pathway is active here.
Class: Metabolism > Glycan biosynthesis and metabolism

[Genes]
- SNE25_25900: sialidase family protein [K01186; EC 3.2.1.18]
- galA (SNE25_04910): beta-galactosidase GalA [K01190; EC 3.2.1.23]
- SNE25_04920: glycoside hydrolase family 2 TIM barrel-domain containing protein [K01190; EC 3.2.1.23]
- galB (SNE25_06875): beta-galactosidase GalB [K01190; EC 3.2.1.23]
- SNE25_11345: glycoside hydrolase family 2 TIM barrel-domain containing protein [K01190; EC 3.2.1.23]
- SNE25_12440: glycoside hydrolase family 2 TIM barrel-domain containing protein [K01190; EC 3.2.1.23]
- SNE25_21995: glycoside hydrolase family 2 TIM barrel-domain containing protein [K01190; EC 3.2.1.23]
- SNE25_23860: glycoside hydrolase family 2 TIM barrel-domain containing protein [K01190; EC 3.2.1.23]
- galB (SNE25_23980): beta-galactosidase GalB [K01190; EC 3.2.1.23]
- SNE25_28005: glycoside hydrolase family 2 TIM barrel-domain containing protein [K01190; EC 3.2.1.23]
- galB (SNE25_29125): beta-galactosidase GalB [K01190; EC 3.2.1.23]
- SNE25_01420: family 20 glycosylhydrolase [K12373; EC 3.2.1.52]
- SNE25_12650: beta-N-acetylhexosaminidase [K12373; EC 3.2.1.52]
- SNE25_15040: family 20 glycosylhydrolase [K12373; EC 3.2.1.52]
- SNE25_17090: family 20 glycosylhydrolase [K12373; EC 3.2.1.52]
- SNE25_18800: beta-N-acetylhexosaminidase [K12373; EC 3.2.1.52]
- SNE25_22200: beta-N-acetylhexosaminidase [K12373; EC 3.2.1.52]
- SNE25_23325: beta-N-acetylhexosaminidase [K12373; EC 3.2.1.52]
- SNE25_25515: family 20 glycosylhydrolase [K12373; EC 3.2.1.52]
- SNE25_26290: family 20 glycosylhydrolase [K12373; EC 3.2.1.52]
- SNE25_26320: beta-N-acetylhexosaminidase [K12373; EC 3.2.1.52]
- SNE25_26660: family 20 glycosylhydrolase [K12373; EC 3.2.1.52]
- SNE25_29295: family 20 glycosylhydrolase [K12373; EC 3.2.1.52]
- SNE25_12720: glycoside hydrolase family 38 C-terminal domain-containing protein [K01191; EC 3.2.1.24]
- SNE25_23070: glycoside hydrolase family 38 C-terminal domain-containing protein [K01191; EC 3.2.1.24]
- SNE25_02250: alpha-L-fucosidase [K01206; EC 3.2.1.51]
- SNE25_04860: alpha-L-fucosidase [K01206; EC 3.2.1.51]
- SNE25_05780: alpha-L-fucosidase [K01206; EC 3.2.1.51]
- SNE25_11050: alpha-L-fucosidase [K01206; EC 3.2.1.51]
- SNE25_16255: alpha-L-fucosidase [K01206; EC 3.2.1.51]
- SNE25_17080: alpha-L-fucosidase [K01206; EC 3.2.1.51]
- SNE25_17095: alpha-L-fucosidase [K01206; EC 3.2.1.51]
- SNE25_23350: alpha-L-fucosidase [K01206; EC 3.2.1.51]
- SNE25_25530: alpha-L-fucosidase [K01206; EC 3.2.1.51]
- SNE25_02340: glycoside hydrolase family 95 protein [K15923; EC 3.2.1.51]
- SNE25_23345: glycoside hydrolase family 95 protein [K15923; EC 3.2.1.51]
- SNE25_23360: glycoside hydrolase N-terminal domain-containing protein [K15923; EC 3.2.1.51]
- SNE25_24000: glycoside hydrolase family 95 protein [K15923; EC 3.2.1.51]
- SNE25_13580: N(4)-(beta-N-acetylglucosaminyl)-L-asparaginase [K01444; EC 3.5.1.26]
- SNE25_01875: glycoside hydrolase family 30 beta sandwich domain-containing protein [K01201; EC 3.2.1.45]
- SNE25_07335: glycoside hydrolase family 30 protein [K01201; EC 3.2.1.45]
